Biotin biosynthesis in Vibrio anguillarum M3

Genome GCF_000462975.1 (Gammaproteobacteria); 6 of 8 orthologous groups present.

- UbiE, Ubiquinone/menaquinone biosynthesis C-methylase UbiE/MenG (COG2226): N175_RS01370 (WP_010319838.1, 260 aa), N175_RS04645 (WP_013856227.1, 254 aa), N175_RS06225 (WP_020977734.1, 267 aa), N175_RS09945 (WP_013857231.1, 273 aa), N175_RS17565 (WP_020977891.1, 393 aa)
- BioF, 7-keto-8-aminopelargonate synthetase (COG0156; EC 2.3.1.47): N175_RS06220 (WP_013856510.1, 387 aa), N175_RS15300 (WP_029189712.1, 398 aa), N175_RS17700 (WP_013868490.1, 393 aa)
  6-carboxyhexanoyl-[ACP] + L-alanine + H(+) = (8S)-8-amino-7-oxononanoate + holo-[ACP] + CO2
- BioA, Adenosylmethionine-8-amino-7-oxononanoate aminotransferase (COG0161; EC 2.6.1.62): N175_RS06210 (WP_029189788.1, 429 aa)
  (8S)-8-amino-7-oxononanoate + S-adenosyl-L-methionine = S-adenosyl-4-methylsulfanyl-2-oxobutanoate + (7R,8S)-7,8-diammoniononanoate
- BioD, Dethiobiotin synthetase (COG0132; EC 6.3.3.3): N175_RS06230 (WP_038148451.1, 228 aa)
  (7R,8S)-7,8-diammoniononanoate + CO2 + ATP = (4R,5S)-dethiobiotin + ADP + phosphate + 3 H(+)
- BioB, Biotin synthase (COG0502; EC 2.8.1.6): N175_RS06215 (WP_013856509.1, 350 aa)
  (4R,5S)-dethiobiotin + (sulfur carrier)-SH + 2 reduced [2Fe-2S]-[ferredoxin] + 2 S-adenosyl-L-methionine = (sulfur carrier)-H + biotin + 2 5'-deoxyadenosine + 2 L-methionine + 2 oxidized [2Fe-2S]-[ferredoxin]
- BirA2, Biotin-protein ligase (COG0340; EC 6.3.4.15): N175_RS13965 (WP_013857958.1, 320 aa)
  biotin + L-lysyl-[protein] + ATP = N(6)-biotinyl-L-lysyl-[protein] + AMP + diphosphate + H(+)
Not found in this genome: CypX (COG2124), BioW (COG1424)
